CDP-diacylglycerol biosynthesis in Schaalia georgiae F0490

Class: Phospholipid metabolism. Proteins placed by automatic annotation (unreviewed entries).

Sub-pathway: CDP-diacylglycerol from sn-glycerol 3-phosphate
Step 3 of 3: phosphatidate cytidylyltransferase (EC 2.7.7.41). Genes: cdsA (HMPREF1317_2099, J1HN71)
  a 1,2-diacyl-sn-glycero-3-phosphate + CTP + H(+) = a CDP-1,2-diacyl-sn-glycerol + diphosphate [RHEA:16229]
